Fatty acid oxidation in Prevotella oris F0302
Subsystem of AGORA2 Prevotella oris F0302, a genome-scale metabolic model of Prevotella oris F0302, version 2.01. It holds 3 reactions and 4 genes.
Reactions are grouped by the subsystem they have in other AGORA2 strains.

1. Acetyl Coenzyme A Carboxylase (ACCOAC), EC 6.4.1.2
   Acetyl-CoA + ATP + Bicarbonate => ADP + H+ + Malonyl-CoA + phosphate  (cytoplasm)

2. Malonyl Coenzyme A-Acp Transacylase (MCOATA), EC 2.3.1.85
   acyl carrier protein + Malonyl-CoA <=> CoA + Malonyl-[acyl-carrier protein]  (cytoplasm)
   Genes: HMPREF0971_RS05720

3. Acetyl Coenzyme A Acp Transacylase (ACOATA), EC 2.3.1.38
   acyl carrier protein + Acetyl-CoA <=> Acetyl-ACP + CoA  (cytoplasm)
   Genes: HMPREF0971_RS09400 and (HMPREF0971_RS06835 or HMPREF0971_RS09050)